Protoporphyrin-IX biosynthesis in Actinorugispora endophytica

Class: Porphyrin-containing compound metabolism. Proteins placed by automatic annotation (unreviewed entries).

Sub-pathway: 5-aminolevulinate from L-glutamyl-tRNA(Glu)
Step 1 of 2: glutamyl-tRNA reductase (EC 1.2.1.70). Genes: hemA (EV190_101238, A0A4R6V743)
  (S)-4-amino-5-oxopentanoate + tRNA(Glu) + NADP(+) = L-glutamyl-tRNA(Glu) + NADPH + H(+) [RHEA:12344]
Step 2 of 2: glutamate-1-semialdehyde 2,1-aminomutase (EC 5.4.3.8). Genes: hemL (EV190_101232, A0A4R6V407)
  (S)-4-amino-5-oxopentanoate = 5-aminolevulinate [RHEA:14265]

Sub-pathway: coproporphyrinogen-III from 5-aminolevulinate
Step 1 of 4: porphobilinogen synthase (EC 4.2.1.24). Genes: EV190_101235 (A0A4R6V735)
  2 5-aminolevulinate = porphobilinogen + 2 H2O + H(+) [RHEA:24064]
Step 4 of 4: uroporphyrinogen decarboxylase (EC 4.1.1.37). Genes: hemE (EV190_11565, A0A4R6UVW9)
  uroporphyrinogen III + 4 H(+) = coproporphyrinogen III + 4 CO2 [RHEA:19865]
